# Glycerophospholipid metabolism - Pseudomonas sediminis
KEGG pathway psej00564
Organism: Pseudomonas sediminis (Prokaryotes > Bacteria > other Gammaproteobacteria > Pseudomonas)
Derived from the reference map by orthology, which does not show that the pathway is active here.
Class: Metabolism > Lipid metabolism

## Phosphatidylethanolamine (PE) biosynthesis, PA => PS => PE (module M00093, complete in this genome)
1. Phosphatidate => CDP-diacylglycerol. CTP + Phosphatidate <=> Diphosphate + CDP-diacylglycerol (R01799, EC 2.7.7.41). Catalysed by phosphatidate cytidylyltransferase: HNQ25_01350, HNQ25_09435.
2. CDP-diacylglycerol => Phosphatidylserine. CDP-diacylglycerol + L-Serine <=> CMP + Phosphatidylserine (R01800, EC 2.7.8.8). Catalysed by CDP-diacylglycerol---serine O-phosphatidyltransferase: pssA (HNQ25_06895).
3. Phosphatidylserine => Phosphatidylethanolamine. Phosphatidylserine <=> Phosphatidylethanolamine + CO2 (R02055, EC 4.1.1.65). Catalysed by phosphatidylserine decarboxylase: psd (HNQ25_21250).

## Further reactions
  1,2-Diacyl-sn-glycerol => Phosphatidate. ATP + 1,2-Diacyl-sn-glycerol <=> ADP + Phosphatidate (R02240, EC 2.7.1.107). Catalysed by diacylglycerol kinase (ATP): HNQ25_13900, HNQ25_18065.
  sn-Glycero-3-phosphocholine => sn-Glycerol 3-phosphate + Choline. sn-Glycero-3-phosphocholine + H2O <=> Choline + sn-Glycerol 3-phosphate (R01030, EC 3.1.4.46). Catalysed by glycerophosphoryl diester phosphodiesterase: HNQ25_03590, HNQ25_16415, HNQ25_21035.
  sn-Glycerol 3-phosphate <=> Glycerone phosphate. sn-Glycerol 3-phosphate + NAD+ <=> Glycerone phosphate + NADH + H+ (R00842, EC 1.1.1.94). Catalysed by glycerol-3-phosphate dehydrogenase (NAD(P)+): HNQ25_13835.
  1-Acyl-sn-glycerol 3-phosphate => Phosphatidate. Phosphatidate + CoA <=> 1-Acyl-sn-glycerol 3-phosphate + Acyl-CoA (R02241, EC 2.3.1.51). Catalysed by 1-acyl-sn-glycerol-3-phosphate acyltransferase: HNQ25_01320, HNQ25_14070.
  sn-Glycerol 3-phosphate <=> Glycerone phosphate. sn-Glycerol 3-phosphate + NADP+ <=> Glycerone phosphate + NADPH + H+ (R00844, EC 1.1.1.94). Catalysed by glycerol-3-phosphate dehydrogenase (NAD(P)+): HNQ25_13835.
  sn-Glycerol 3-phosphate <=> Glycerone phosphate. sn-Glycerol 3-phosphate + FAD <=> Glycerone phosphate + FADH2 (R00848, EC 1.1.5.3). Catalysed by glycerol-3-phosphate dehydrogenase: glpD (HNQ25_07900), HNQ25_16590.
  sn-Glycerol 3-phosphate => 1-Acyl-sn-glycerol 3-phosphate. sn-Glycerol 3-phosphate + Acyl-CoA <=> 1-Acyl-sn-glycerol 3-phosphate + CoA (R00851, EC 2.3.1.15). Catalysed by glycerol-3-phosphate O-acyltransferase: plsB (HNQ25_09310).
  sn-Glycerol 3-phosphate => 1-Acyl-sn-glycerol 3-phosphate. Acyl phosphate + sn-Glycerol 3-phosphate <=> 1-Acyl-sn-glycerol 3-phosphate + Orthophosphate (R12241, EC 2.3.1.275). Catalysed by acyl phosphate:glycerol-3-phosphate acyltransferase: plsY (HNQ25_04525).
  Ethanolamine <=> Acetaldehyde. Ethanolamine <=> Acetaldehyde + Ammonia (R00749, EC 4.3.1.7). Catalysed by ethanolamine ammonia-lyase large subunit: HNQ25_14580; ethanolamine ammonia-lyase small subunit: eutC (HNQ25_14585).
  sn-Glycero-3-phosphoethanolamine => Ethanolamine + sn-Glycerol 3-phosphate. sn-Glycero-3-phosphoethanolamine + H2O <=> Ethanolamine + sn-Glycerol 3-phosphate (R01470, EC 3.1.4.46). Catalysed by glycerophosphoryl diester phosphodiesterase: HNQ25_03590, HNQ25_16415, HNQ25_21035.
  CDP-diacylglycerol => Phosphatidylglycerophosphate. CDP-diacylglycerol + sn-Glycerol 3-phosphate <=> CMP + Phosphatidylglycerophosphate (R01801, EC 2.7.8.5). Catalysed by CDP-diacylglycerol---glycerol-3-phosphate 3-phosphatidyltransferase: pgsA (HNQ25_13355).
  Phosphatidylglycerophosphate => Phosphatidylglycerol. Phosphatidylglycerophosphate + H2O <=> Phosphatidylglycerol + Orthophosphate (R02029, EC 3.1.3.27). Catalysed by phosphatidylglycerophosphatase A: HNQ25_05190.
  Phosphatidylglycerol => Cardiolipin. 2 Phosphatidylglycerol <=> Cardiolipin + Glycerol (R07390, EC 2.7.8.-). Catalysed by cardiolipin synthase A/B: cls (HNQ25_01910), clsB (HNQ25_12825), HNQ25_18815.
  Phosphatidylglycerol => Cardiolipin. Phosphatidylglycerol + Phosphatidylethanolamine <=> Cardiolipin + Ethanolamine (R11062, EC 2.7.8.-). Catalysed by cardiolipin synthase C: HNQ25_11980.
  CDP-diacylglycerol => Phosphatidylcholine. CDP-diacylglycerol + Choline <=> CMP + Phosphatidylcholine (R05794, EC 2.7.8.24). Catalysed by phosphatidylcholine synthase: HNQ25_07130.

## Modules complete in this genome
  Phosphatidylethanolamine (PE) biosynthesis, PA => PS => PE (M00093)
